Organism: Pseudorhodobacter turbinis. Proteins placed by automatic annotation (unreviewed entries).

Sub-pathway: L-serine from 3-phospho-D-glycerate
Step 1 of 3: phosphoglycerate dehydrogenase (EC 1.1.1.95). Genes: EOK75_18260 (A0A4P8EKB0)
  (2R)-3-phosphoglycerate + NAD(+) = 3-phosphooxypyruvate + NADH + H(+) [RHEA:12641]
Step 2 of 3: phosphoserine transaminase (EC 2.6.1.52). Genes: EOK75_18255 (A0A4P8EKX5)
  O-phospho-L-serine + 2-oxoglutarate = 3-phosphooxypyruvate + L-glutamate [RHEA:14329]
Step 3 of 3: phosphoserine phosphatase (EC 3.1.3.3). Genes: serB (EOK75_08550, A0A4P8EIQ5)
  O-phospho-L-serine + H2O = L-serine + phosphate [RHEA:21208]
  O-phospho-D-serine + H2O = D-serine + phosphate [RHEA:24873]

Pathway: L-serine biosynthesis (amino-acid biosynthesis) in Pseudorhodobacter turbinis.
